# Cationic antimicrobial peptide (CAMP) resistance - Streptomyces malaysiensis HNM0141
KEGG pathway ssoi01503
Organism: Streptomyces malaysiensis HNM0141 (Prokaryotes > Bacteria > Actinomycetota > Streptomyces)
The steps and any description are KEGG's general ones. This genome's genes are matched to them by orthology.
Class: Human Diseases > Drug resistance: antimicrobial

Genes:
  I1A49_14440: N-acetylmuramoyl-L-alanine amidase [K01448; EC 3.5.1.28]
  I1A49_23515: peptidylprolyl isomerase [K03767; EC 5.2.1.8]
